Protein homeostasis > protein repair > protein-L-isoaspartate methyltransferase
Trifolium pratense, MapMan bin assignment (PLAZA 5.0)

Identifier: 19.5.1
Parent bin: Protein homeostasis > protein repair

Genes assigned to this bin (2):
- TPR.G24762
- TPR.G37513
